Glycolysis in Raphanus sativus

Class: Carbohydrate degradation. Proteins placed by automatic annotation (unreviewed entries).

Sub-pathway: D-glyceraldehyde 3-phosphate and glycerone phosphate from D-glucose
Step 1 of 4: hexokinase (EC 2.7.1.1). Genes: LOC108823542 (A0A6J0KXS0)
  a D-hexose + ATP = a D-hexose 6-phosphate + ADP + H(+) [RHEA:22740]
  D-fructose + ATP = D-fructose 6-phosphate + ADP + H(+) [RHEA:16125]
Step 2 of 4: glucose-6-phosphate isomerase (EC 5.3.1.9). Genes: LOC108828647 (A0A6J0LAF2), LOC108843444 (A0A6J0MJ45), LOC108855561 (A0A6J0NMD3)
  alpha-D-glucose 6-phosphate = beta-D-fructose 6-phosphate [RHEA:11816]
Step 3 of 4: diphosphate--fructose-6-phosphate 1-phosphotransferase (EC 2.7.1.90). Genes: LOC108814108 (A0A6J0K2C0), LOC108820238 (A0A6J0KLV7), LOC108825561 (A0A6J0L2J8)
  beta-D-fructose 6-phosphate + diphosphate = beta-D-fructose 1,6-bisphosphate + phosphate + H(+) [RHEA:13613]
Step 3 of 4: 6-phosphofructokinase (EC 2.7.1.11). Genes: LOC108811963 (A0A6J0JVA0), LOC108812175 (A0A6J0JVW3), LOC108821342 (A0A6J0KQU5), LOC108823438 (A0A6J0KXC0), LOC108830733 (A0A6J0LIJ6), LOC108836385 (A0A6J0M057), LOC108842809 (A0A6J0MGV2), LOC108843474 (A0A6J0MJV0), LOC108847458 (A0A6J0MWK3), LOC108854269 (A0A6J0NFL5)
  beta-D-fructose 6-phosphate + ATP = beta-D-fructose 1,6-bisphosphate + ADP + H(+) [RHEA:16109]
Step 4 of 4: fructose-bisphosphate aldolase (EC 4.1.2.13). Genes: LOC108813216 (A0A6J0K0I7), LOC108816350 (A0A6J0KBR5), LOC108822059 (A0A6J0KTZ1), LOC108825415 (A0A6J0L3M7), LOC108832697 (A0A6J0LQN5), LOC108842858 (A0A6J0MH09), LOC108848619 (A0A6J0MZG6), LOC108854423 (A0A6J0NFF3), LOC108854424 (A0A6J0NG35), LOC108854721 (A0A6J0NH47)
  beta-D-fructose 1,6-bisphosphate = D-glyceraldehyde 3-phosphate + dihydroxyacetone phosphate [RHEA:14729]

Sub-pathway: pyruvate from D-glyceraldehyde 3-phosphate
Step 3 of 5: phosphoglycerate mutase (2,3-diphosphoglycerate-dependent) (EC 5.4.2.11); phosphoglycerate mutase (2,3-diphosphoglycerate-independent) (EC 5.4.2.12). Genes: LOC108822958 (A0A6J0KVZ4), LOC108863593 (A0A6J0PA71)
  (2R)-2-phosphoglycerate = (2R)-3-phosphoglycerate [RHEA:15901]
Step 5 of 5: pyruvate kinase (EC 2.7.1.40). Genes: LOC108805101 (A0A6J0JA78), LOC108810646 (A0A6J0JT69), LOC108813501 (A0A6J0K2A3), LOC108814156 (A0A6J0K5A0), LOC108818055 (A0A6J0KEK7), LOC108828373 (A0A6J0LBH9), LOC108828194 (A0A6J0LCF7), LOC108828550 (A0A6J0LE79), LOC108832514 (A0A6J0LND0), LOC108833633 (A0A6J0LRT1), LOC108843239 (A0A6J0MHE4), LOC108847397 (A0A6J0MVE5), LOC108855582 (A0A6J0NJJ7), LOC108861580 (A0A6J0P4U5), LOC108863128 (A0A6J0P8E1), LOC108863146 (A0A6J0P8G4), LOC108863272 (A0A6J0PAM6), LOC130507502 (A0A9W3D3C0)
  pyruvate + ATP = phosphoenolpyruvate + ADP + H(+) [RHEA:18157]

Not placed at a step:
Other members. Genes: LOC108805526 (A0A6J0JD87), LOC108810778 (A0A6J0JS29), LOC108813635 (A0A6J0K194), LOC108813558 (A0A6J0K1V9), LOC108813571 (A0A6J0K1X1), LOC108814142 (A0A6J0K2G6), LOC108813374 (A0A6J0K319), LOC108813963 (A0A6J0K3P6), LOC108822659 (A0A6J0KTS5), LOC108841414 (A0A6J0MDT9), LOC108844149 (A0A6J0ML60), LOC108851612 (A0A6J0N7T9), LOC108855429 (A0A6J0NLX2), LOC108856432 (A0A6J0NPW8), LOC108857946 (A0A6J0NRQ8), LOC108858822 (A0A6J0NTS7), LOC108860530 (A0A6J0NYP8), LOC108862834 (A0A6J0P7B2)
